Lysine degradation - Apteryx mantelli mantelli (North Island brown kiwi)
KEGG pathway aam00310
Organism: Apteryx mantelli mantelli (North Island brown kiwi) (Eukaryotes > Animals > Birds > Palaeognathae)
Derived from the reference map by orthology, which does not show that the pathway is active here.
Class: Metabolism > Amino acid metabolism

Lysine degradation, lysine => saccharopine => acetoacetyl-CoA (module M00032, partly present)
Step 1: L-Lysine => N6-(L-1,3-Dicarboxypropyl)-L-lysine. N6-(L-1,3-Dicarboxypropyl)-L-lysine + NADP+ + H2O <=> L-Lysine + 2-Oxoglutarate + NADPH + H+ (R00716, EC 1.5.1.8). Catalysed by alpha-aminoadipic semialdehyde synthase: AASS (106495938).
Step 2: N6-(L-1,3-Dicarboxypropyl)-L-lysine <=> L-2-Aminoadipate 6-semialdehyde. N6-(L-1,3-Dicarboxypropyl)-L-lysine + NAD+ + H2O <=> L-Glutamate + L-2-Aminoadipate 6-semialdehyde + NADH + H+ (R02313, EC 1.5.1.9). Catalysed by alpha-aminoadipic semialdehyde synthase: AASS.
Step 3: L-2-Aminoadipate 6-semialdehyde => L-2-Aminoadipate. Reaction R03102 or R03103. No gene is listed for this step.
Step 4: L-2-Aminoadipate <=> 2-Oxoadipate. L-2-Aminoadipate + 2-Oxoglutarate <=> 2-Oxoadipate + L-Glutamate (R01939, EC 2.6.1.39). Catalysed by kynurenine/2-aminoadipate aminotransferase: AADAT (106484015).
Step 5: 2-Oxoadipate + Enzyme N6-(lipoyl)lysine => [Dihydrolipoyllysine-residue succinyltransferase] S-glutaryldihydrolipoyllysine. 2-Oxoadipate + Enzyme N6-(lipoyl)lysine <=> [Dihydrolipoyllysine-residue succinyltransferase] S-glutaryldihydrolipoyllysine + CO2 (R01940, EC 1.2.4.-). Catalysed by 2-oxoadipate dehydrogenase E1 component: DHTKD1 (106485083). Alternatively: 2-Oxoadipate + Thiamin diphosphate <=> 4-Carboxy-1-hydroxybutyryl-ThPP + CO2 (R13166, EC 1.2.4.-). Catalysed by 2-oxoadipate dehydrogenase E1 component: DHTKD1. Then: 4-Carboxy-1-hydroxybutyryl-ThPP + Enzyme N6-(lipoyl)lysine <=> [Dihydrolipoyllysine-residue succinyltransferase] S-glutaryldihydrolipoyllysine + Thiamin diphosphate (R13167, EC 1.2.4.-). Catalysed by 2-oxoadipate dehydrogenase E1 component: DHTKD1.
Step 6: [Dihydrolipoyllysine-residue succinyltransferase] S-glutaryldihydrolipoyllysine => Glutaryl-CoA. Glutaryl-CoA + Enzyme N6-(dihydrolipoyl)lysine <=> CoA + [Dihydrolipoyllysine-residue succinyltransferase] S-glutaryldihydrolipoyllysine (R02571, EC 2.3.1.61). Catalysed by 2-oxoglutarate dehydrogenase E2 component (dihydrolipoamide succinyltransferase): DLST (106483052).
Alternative to steps 5-6: 2-Oxoadipate => Glutaryl-CoA. 2-Oxoadipate + CoA + NAD+ <=> Glutaryl-CoA + CO2 + NADH + H+ (R01933, EC 1.2.1.-). Catalysed by dihydrolipoyl dehydrogenase: DLD (106487736); 2-oxoglutarate dehydrogenase E2 component (dihydrolipoamide succinyltransferase): DLST; 2-oxoadipate dehydrogenase E1 component: DHTKD1.
Step 7: New starting compound: Enzyme N6-(dihydrolipoyl)lysine => Enzyme N6-(lipoyl)lysine. Enzyme N6-(dihydrolipoyl)lysine + NAD+ <=> Enzyme N6-(lipoyl)lysine + NADH + H+ (R07618, EC 1.8.1.4). Catalysed by dihydrolipoyl dehydrogenase: DLD.
Step 8: From the product of step 6: Glutaryl-CoA => Crotonoyl-CoA. Reaction R02488. No gene is listed for this step.
Step 9: Crotonoyl-CoA => (S)-3-Hydroxybutanoyl-CoA. (S)-3-Hydroxybutanoyl-CoA <=> Crotonoyl-CoA + H2O (R03026, EC 4.2.1.17). Catalysed by enoyl-CoA hydratase: ECHS1 (106495293); enoyl-CoA hydratase / 3-hydroxyacyl-CoA dehydrogenase / 3,2-trans-enoyl-CoA isomerase: EHHADH (106493091); enoyl-CoA hydratase / long-chain 3-hydroxyacyl-CoA dehydrogenase: HADHA (106499621).
Step 10: (S)-3-Hydroxybutanoyl-CoA <=> Acetoacetyl-CoA. (S)-3-Hydroxybutanoyl-CoA + NAD+ <=> Acetoacetyl-CoA + NADH + H+ (R01975, EC 1.1.1.35). Catalysed by 3-hydroxyacyl-CoA dehydrogenase: HADH (106491832); enoyl-CoA hydratase / 3-hydroxyacyl-CoA dehydrogenase / 3,2-trans-enoyl-CoA isomerase: EHHADH.

Further reactions
Acetoacetyl-CoA => Acetyl-CoA. 2 Acetyl-CoA <=> CoA + Acetoacetyl-CoA (R00238, EC 2.3.1.9). Catalysed by acetyl-CoA C-acetyltransferase: ACAT2 (106486771), ACAT1 (106493479).
Protein lysine => Procollagen 5-hydroxy-L-lysine. Protein lysine + 2-Oxoglutarate + Oxygen <=> Procollagen 5-hydroxy-L-lysine + Succinate + CO2 (R03376, EC 1.14.11.4). Catalysed by procollagen-lysine,2-oxoglutarate 5-dioxygenase 1: PLOD1 (106482461); procollagen-lysine,2-oxoglutarate 5-dioxygenase 2: PLOD2 (106485827).
Procollagen 5-hydroxy-L-lysine => 5-(D-Galactosyloxy)-L-lysine-procollagen. UDP-alpha-D-galactose + Procollagen 5-hydroxy-L-lysine <=> UDP + 5-(D-Galactosyloxy)-L-lysine-procollagen (R03380, EC 2.4.1.50). Catalysed by collagen beta-1,O-galactosyltransferase: COLGALT2 (106495757), COLGALT1 (106500199).
L-Hydroxylysine => 5-Phosphooxy-L-lysine. GTP + L-Hydroxylysine <=> GDP + 5-Phosphooxy-L-lysine (R03378, EC 2.7.1.81). Catalysed by hydroxylysine kinase: HYKK (106496428).
5-Phosphooxy-L-lysine => L-2-Aminoadipate 6-semialdehyde. 5-Phosphooxy-L-lysine + H2O <=> L-2-Aminoadipate 6-semialdehyde + Ammonia + Orthophosphate (R10270, EC 4.2.3.134). Catalysed by 5-phosphonooxy-L-lysine phospho-lyase: PHYKPL (106487205).
Protein lysine => Protein N6-methyl-L-lysine. Protein lysine + S-Adenosyl-L-methionine <=> Protein N6-methyl-L-lysine + S-Adenosyl-L-homocysteine (R03875, EC 2.1.1.354, 2.1.1.355, 2.1.1.356, 2.1.1.357, 2.1.1.360, 2.1.1.361, 2.1.1.364, 2.1.1.367, 2.1.1.370, 2.1.1.371, 2.1.1.60). Catalysed by [histone H3]-lysine9 N-methyltransferase (ecotropic virus integration site 1 protein): 106486591; [histone H3]-lysine4 N-trimethyltransferase ASH1L: ASH1L (106494341); [histone H3]-lysine4 N-trimethyltransferase MLL1: KMT2A (106485191); [histone H3]-lysine4 N-trimethyltransferase MLL3: KMT2C (106485306); [histone H3]-lysine4 N-trimethyltransferase MLL5: KMT2E (106485892); [histone H3]-lysine9 N-trimethyltransferase SUV39H: SUV39H2 (106485143); [histone H3]-lysine9 N-trimethyltransferase EHMT: EHMT1 (106493032); [histone H3]-lysine4 N-trimethyltransferase SETD1: SETD1B (106495668); [histone H3]-lysine36 N-dimethyltransferase NSD2: NSD2 (106498711); [histone H3]-lysine4 N-dimethyltransferase / [histone H3]-lysine27 N-dimethyltransferase: NSD3 (106493055); [histone H3]-lysine4/36 N-trimethyltransferase SMYD: SMYD1 (106484901), SMYD3 (106485538), SMYD2 (106490428); [histone H3]-lysine79 N-trimethyltransferase: 106489522, 106489524; [histone H4]-lysine20 N-methyltransferase SETD8: KMT5A (106497676); [histone H3]-lysine27 N-trimethyltransferase EZH2: EZH2 (106495267); [histone H3]-lysine4 N-methyltransferase: SETD7 (106491857); [histone H3]-lysine9 N-trimethyltransferase PRDM2: PRDM2 (106482427), 106482431; [histone H3]-lysine36 N-dimethyltransferase SETMAR: 106489795; [histone H3]-lysine36 N-dimethyltransferase NSD1: NSD1 (106489717); [histone H3]-lysine27 N-trimethyltransferase EZH1: EZH1 (106491114); [histone H3]-lysine9 N-trimethyltransferase SETDB2: SETDB2 (106489246); calmodulin-lysine N-methyltransferase: CAMKMT (106490332); [histone H4]-lysine20 N-methyltransferase PRDM6: 106484130; [histone H3]-lysine9 N-methyltransferase: PRDM16 (106485721).
Protein N6-methyl-L-lysine => Protein N6,N6-dimethyl-L-lysine. S-Adenosyl-L-methionine + Protein N6-methyl-L-lysine <=> S-Adenosyl-L-homocysteine + Protein N6,N6-dimethyl-L-lysine (R04866, EC 2.1.1.354, 2.1.1.355, 2.1.1.356, 2.1.1.357, 2.1.1.360, 2.1.1.362, 2.1.1.370, 2.1.1.371, 2.1.1.60). Catalysed by [histone H3]-lysine4 N-trimethyltransferase ASH1L: ASH1L; [histone H3]-lysine4 N-trimethyltransferase MLL1: KMT2A; [histone H3]-lysine4 N-trimethyltransferase MLL3: KMT2C; [histone H3]-lysine4 N-trimethyltransferase MLL5: KMT2E; [histone H3]-lysine9 N-trimethyltransferase SUV39H: SUV39H2; [histone H3]-lysine9 N-trimethyltransferase EHMT: EHMT1; [histone H3]-lysine4 N-trimethyltransferase SETD1: SETD1B; [histone H3]-lysine36 N-dimethyltransferase NSD2: NSD2; [histone H3]-lysine4 N-dimethyltransferase / [histone H3]-lysine27 N-dimethyltransferase: NSD3; [histone H3]-lysine4/36 N-trimethyltransferase SMYD: SMYD1, SMYD3, SMYD2; [histone H3]-lysine79 N-trimethyltransferase: 106489522, 106489524; [histone H4]-N-methyl-L-lysine20 N-methyltransferase: 106494851, KMT5B (106494860); [histone H3]-lysine27 N-trimethyltransferase EZH2: EZH2; [histone H3]-lysine9 N-trimethyltransferase PRDM2: PRDM2, 106482431; [histone H3]-lysine36 N-dimethyltransferase SETMAR: 106489795; [histone H3]-lysine36 N-dimethyltransferase NSD1: NSD1; [histone H3]-lysine27 N-trimethyltransferase EZH1: EZH1; [histone H3]-lysine9 N-trimethyltransferase SETDB2: SETDB2; calmodulin-lysine N-methyltransferase: CAMKMT.
Protein N6,N6-dimethyl-L-lysine => Protein N6,N6,N6-trimethyl-L-lysine. S-Adenosyl-L-methionine + Protein N6,N6-dimethyl-L-lysine <=> S-Adenosyl-L-homocysteine + Protein N6,N6,N6-trimethyl-L-lysine (R04867, EC 2.1.1.354, 2.1.1.355, 2.1.1.356, 2.1.1.360, 2.1.1.366, 2.1.1.60). Catalysed by [histone H3]-lysine4 N-trimethyltransferase ASH1L: ASH1L; [histone H3]-lysine4 N-trimethyltransferase MLL1: KMT2A; [histone H3]-lysine4 N-trimethyltransferase MLL3: KMT2C; [histone H3]-lysine4 N-trimethyltransferase MLL5: KMT2E; [histone H3]-lysine9 N-trimethyltransferase SUV39H: SUV39H2; [histone H3]-lysine9 N-trimethyltransferase EHMT: EHMT1; [histone H3]-N6,N6-dimethyl-lysine9 N-methyltransferase: SETDB1 (106495416); [histone H3]-lysine4 N-trimethyltransferase SETD1: SETD1B; [histone H3]-lysine36 N-dimethyltransferase NSD2: NSD2; [histone H3]-lysine4 N-dimethyltransferase / [histone H3]-lysine27 N-dimethyltransferase: NSD3; [histone H3]-lysine4/36 N-trimethyltransferase SMYD: SMYD1, SMYD3, SMYD2; [histone H3]-lysine79 N-trimethyltransferase: 106489522, 106489524; [histone H3]-lysine27 N-trimethyltransferase EZH2: EZH2; [histone H3]-lysine9 N-trimethyltransferase PRDM2: PRDM2, 106482431; [histone H3]-lysine36 N-dimethyltransferase NSD1: NSD1; [histone H3]-lysine27 N-trimethyltransferase EZH1: EZH1; [histone H3]-lysine9 N-trimethyltransferase SETDB2: SETDB2; calmodulin-lysine N-methyltransferase: CAMKMT.
N6,N6,N6-Trimethyl-L-lysine => (3S)-3-Hydroxy-N6,N6,N6-trimethyl-L-lysine. N6,N6,N6-Trimethyl-L-lysine + 2-Oxoglutarate + Oxygen <=> (3S)-3-Hydroxy-N6,N6,N6-trimethyl-L-lysine + Succinate + CO2 (R03451, EC 1.14.11.8). Catalysed by trimethyllysine dioxygenase: TMLHE (106489870).
4-Trimethylammoniobutanal => 4-Trimethylammoniobutanoate. 4-Trimethylammoniobutanal + NAD+ + H2O <=> 4-Trimethylammoniobutanoate + NADH + H+ (R03283, EC 1.2.1.3, 1.2.1.47). Catalysed by aldehyde dehydrogenase (NAD+): 106496029, 106496042, ALDH2 (106492974); aldehyde dehydrogenase family 9 member A1: ALDH9A1 (106494013).
4-Trimethylammoniobutanoate => Carnitine. 4-Trimethylammoniobutanoate + 2-Oxoglutarate + Oxygen <=> Carnitine + Succinate + CO2 (R02397, EC 1.14.11.1). Catalysed by gamma-butyrobetaine dioxygenase: BBOX1 (106498227).
